A KEGG organism pathway
Organism: Agromyces aureus (Prokaryotes > Bacteria > Actinomycetota > Agromyces)
Genes are placed on KEGG's reference pathway by orthology. The organism may not use every step.

Reactions:
- N-Monomethyl-2-aminoethylphosphonate => Phosphonoacetaldehyde. N-Monomethyl-2-aminoethylphosphonate + Oxygen + H2O <=> Phosphonoacetaldehyde + Methylamine + Hydrogen peroxide (R13384, EC 1.5.3.27). Catalysed by 2-(methylaminoethyl)phosphonate oxidase: ATC03_19255.
- 2-Aminoethylphosphonate => Phosphonoacetaldehyde. 2-Aminoethylphosphonate + Oxygen + H2O <=> Phosphonoacetaldehyde + Ammonia + Hydrogen peroxide (R13389, EC 1.5.3.27). Catalysed by 2-(methylaminoethyl)phosphonate oxidase: ATC03_19255.

This pathway is Phosphonate and phosphinate metabolism - Agromyces aureus.
KEGG pathway agy00440
Class: Metabolism > Metabolism of other amino acids
